Pathway: Autophagy - other - Budorcas taxicolor (takin)
KEGG pathway btax04136
Organism: Budorcas taxicolor (takin) (Eukaryotes > Animals > Mammals > Artiodactyla)
Genes are placed on KEGG's reference pathway by orthology. The organism may not use every step.
Class: Cellular Processes > Transport and catabolism

Autophagy is a degradative pathway for the removal of cytoplasmic materials in eukaryotic cells, and is characterized by the formation of a double-membrane structure called the autophagosome, either in a housekeeping capacity or during stress and senescence. The process of autophagy could be divided into several stages: induction, vesicle nucleation, elongation and closure, and fusion and digestion. Most essential autophagic machineries are conserved throughout eukaryotes (see map04140 for animals and map04138 for fungi). This map is for other eukaryotes including plants and protists, where autophagy related genes (ATGs) play similar roles in the life cycle. However, autophagy has been relatively less studied in lower eukaryotes.

## Interactions and regulation (reference wiring, genes placed by orthology)
Key: -> activation, -| inhibition, => induced expression, =| repressed expression, --- binding, -+- dissociation, ..> indirect effect, -/- lost interaction, ... state change.
RPTOR --- MTOR
MTOR --- MLST8
the complex of RPTOR + MTOR + MLST8 -| the complex of ULK2 + ATG13 + ATG101 (phosphorylation)
the complex of RPTOR + MTOR + MLST8 -> IGBP1
IGBP1 -> PPP2CA/PPP2CB
PPP2CA/PPP2CB -| the complex of ULK2 + ATG13 + ATG101 (dephosphorylation)
ULK2 -> ATG13
ATG13 --- ATG101
PIK3C3 -> 1-Phosphatidyl-D-myo-inositol (phosphorylation)
ATG10/128050071 [ATG10L] -> ATG12
ATG5 --- ATG12
ATG16L1 --- the complex of ATG12 + ATG5
the complex of ATG16L1 + ATG12 + ATG5 -> GABARAPL1/GABARAPL2/GABARAP (indirect effect)
the complex of ATG16L1 + ATG12 + ATG5 -> ATG3
ATG3 -> GABARAPL1/GABARAPL2/GABARAP
ATG4B group (ATG4B, ATG4C, ATG4D, ATG4A) -> GABARAPL1/GABARAPL2/GABARAP
ATG4B group -| the complex of GABARAPL1/GABARAPL2/GABARAP + Phosphatidylethanolamine
ATG7 -> ATG12; GABARAPL1/GABARAPL2/GABARAP

## Genes
PIK3C3 (128067387): phosphatidylinositol 3-kinase catalytic subunit type 3 [K00914; EC 2.7.1.137]
PPP2CA (128051757): serine/threonine-protein phosphatase 2A catalytic subunit alpha isoform [K04382; EC 3.1.3.16]
PPP2CB (128068193): serine/threonine-protein phosphatase 2A catalytic subunit beta isoform [K04382; EC 3.1.3.16]
MTOR (128061687): serine/threonine-protein kinase mTOR [K07203; EC 2.7.11.1]
RPTOR (128064589): regulatory-associated protein of mTOR isoform X1 [K07204]
MLST8 (128065538): target of rapamycin complex subunit LST8 isoform X1 [K08266]
ULK2 (128064482): serine/threonine-protein kinase ULK2 isoform X1 [K08269; EC 2.7.11.1]
ATG13 (128060076): autophagy-related protein 13 isoform X1 [K08331]
PIK3R4 (128053755): phosphoinositide 3-kinase regulatory subunit 4 isoform X1 [K08333; EC 2.7.11.1]
BECN2 (128061248): beclin-2 [K08334]
BECN1 (128065289): beclin-1 [K08334]
ATG12 (128054128): ubiquitin-like protein ATG12 isoform X1 [K08336]
ATG7 (128043285): ubiquitin-like modifier-activating enzyme ATG7 isoform X1 [K08337]
ATG5 (128053511): autophagy protein 5 [K08339]
GABARAPL1 (128049017): gamma-aminobutyric acid receptor-associated protein-like 1 isoform X1 [K08341]
GABARAPL2 (128063291): gamma-aminobutyric acid receptor-associated protein-like 2 [K08341]
GABARAP (128065589): gamma-aminobutyric acid receptor-associated protein [K08341]
ATG4B (128044563): cysteine protease ATG4B [K08342; EC 3.4.22.-]
ATG4C (128045186): cysteine protease ATG4C [K08342; EC 3.4.22.-]
ATG4D (128050298): cysteine protease ATG4D [K08342; EC 3.4.22.-]
ATG4A (128069808): cysteine protease ATG4A isoform X1 [K08342; EC 3.4.22.-]
ATG3 (128046629): ubiquitin-like-conjugating enzyme ATG3 isoform X1 [K08343]
IGBP1 (128070036): immunoglobulin-binding protein 1 [K17606]
128050071: ubiquitin-like-conjugating enzyme ATG10 [K17888]
ATG10 (128051467): ubiquitin-like-conjugating enzyme ATG10 [K17888]
ATG16L1 (128044364): autophagy-related protein 16-1 isoform X1 [K17890]
ATG2B (128066396): autophagy-related protein 2 homolog B [K17906]
ATG2A (128069275): autophagy-related protein 2 homolog A [K17906]
ATG9B (128046935): autophagy-related protein 9B [K17907]
ATG9A (128071520): autophagy-related protein 9A [K17907]
WIPI2 (128063927): WD repeat domain phosphoinositide-interacting protein 2 isoform X1 [K17908]
WIPI1 (128064420): WD repeat domain phosphoinositide-interacting protein 1 [K17908]
ATG101 (128048049): autophagy-related protein 101 [K19730]
